Pathway: Starch and sucrose metabolism - Pseudohongiella spirulinae
KEGG pathway pspi00500
Organism: Pseudohongiella spirulinae (Prokaryotes > Bacteria > other Gammaproteobacteria > Pseudohongiella)
Derived from the reference map by orthology, which does not show that the pathway is active here.
Class: Metabolism > Carbohydrate metabolism

[Reactions]
- D-Glucose 1-phosphate => UDP-glucose. UTP + D-Glucose 1-phosphate <=> Diphosphate + UDP-glucose (R00289, EC 2.7.7.9). Catalysed by UTP--glucose-1-phosphate uridylyltransferase: PS2015_518.
- D-Glucose 1-phosphate <=> D-Glucose 6-phosphate (R08639, EC 5.4.2.2). Catalysed by phosphomannomutase / phosphoglucomutase: PS2015_2977.
- D-Glucose 1-phosphate => CDP-glucose. CTP + D-Glucose 1-phosphate <=> Diphosphate + CDP-glucose (R00956, EC 2.7.7.33). Catalysed by glucose-1-phosphate cytidylyltransferase: PS2015_1768.
- D-Glucose => D-Glucose 6-phosphate. ATP + D-Glucose <=> ADP + D-Glucose 6-phosphate (R00299, EC 2.7.1.2). Catalysed by glucokinase: PS2015_2248.
- D-Glucose 6-phosphate <=> D-Fructose 6-phosphate (R00771, EC 5.3.1.9). Catalysed by glucose-6-phosphate isomerase: PS2015_522.
- Sucrose <=> D-Fructose + D-Glucose 1-phosphate. Sucrose + Orthophosphate <=> D-Fructose + D-Glucose 1-phosphate (R00803, EC 2.4.1.7). Catalysed by sucrose phosphorylase: PS2015_703.
